Pathway: Nucleotide excision repair - Pseudonocardia sp. EC080619-01
KEGG pathway pecq03420
Organism: Pseudonocardia sp. EC080619-01 (Prokaryotes > Bacteria > Actinomycetota > Pseudonocardia)
Projected from a reference pathway through KEGG orthologs, so not all of it need apply to this organism.
Class: Genetic Information Processing > Replication and repair

[Genes]
  AD017_09645: transcription-repair coupling factor [K03723; EC 5.6.2.4]
  AD017_01135: excinuclease ABC subunit A [K03701]
  AD017_01270: excinuclease ABC subunit B [K03702]
  AD017_24755: excinuclease ABC subunit C [K03703]
  AD017_08485: ATP-dependent DNA helicase [K03657; EC 5.6.2.4]
  AD017_08575: ATP-dependent DNA helicase [K03657; EC 5.6.2.4]
  AD017_17660: ATP-dependent DNA helicase PcrA [K03657; EC 5.6.2.4]
  AD017_24385: DNA polymerase I [K02335; EC 2.7.7.7]
  AD017_19355: DNA ligase [K01972; EC 6.5.1.2]
  AD017_15690: helicase [K10843; EC 5.6.2.4]
